MapMan bin: Cellular respiration > oxidative phosphorylation > cytochrome c oxidase complex > core components > component COX2
Species: Brassica napus
Database: MapMan bin assignment (PLAZA 5.0)
Identifier: 2.4.5.1.2
Parent bin: Cellular respiration > oxidative phosphorylation > cytochrome c oxidase complex > core components

Genes assigned to this bin (2):
- A04p09440
- A04p09530
